spermine biosynthesis

Organism: Musa balbisiana
Source: MbalbisianaCyc enzyme list, placed on PMN pathways by enzyme name (computationally predicted pathway/genome database)

Steps:
1. S-adenosyl-L-methionine + H+ => S-adenosyl 3-(methylsulfanyl)propylamine + CO2 (EC 4.1.1.50; SAMDECARB-RXN)
   enzyme: S-adenosylmethionine decarboxylase, encoded by ITC1587_BCHR9_G26186, ITC1587_BCHR5_G14288, ITC1587_BCHR9_G26644, ITC1587_BCHR6_G15141, ITC1587_BCHR3_G05578, ITC1587_BCHR7_G20744, ITC1587_BCHR3_G07568, ITC1587_BCHR11_G34334
2. spermidine + S-adenosyl 3-(methylsulfanyl)propylamine => H+ + spermine + S-methyl-5'-thioadenosine (EC 2.5.1.22; SPERMINE-SYNTHASE-RXN)
   enzyme: spermine synthase, encoded by ITC1587_BCHR4_G09842, ITC1587_BCHR8_G24232

Genes (10): ITC1587_BCHR9_G26186, ITC1587_BCHR5_G14288, ITC1587_BCHR9_G26644, ITC1587_BCHR6_G15141, ITC1587_BCHR3_G05578, ITC1587_BCHR7_G20744, ITC1587_BCHR3_G07568, ITC1587_BCHR11_G34334, ITC1587_BCHR4_G09842, ITC1587_BCHR8_G24232

Identifier: ARGSPECAT-PWY
Pathway class: Amide, Amidine, Amine, and Polyamine Biosynthesis
Part of: superpathway of polyamine biosynthesis
Linked pathways: spermine -> β-alanine biosynthesis; S-adenosyl-L-methionine -> S-adenosyl-L-methionine biosynthesis; spermidine -> spermidine biosynthesis I
Evidence in the reference record: experimental
References: PMID 3157043, 9573363

Summary (from the reference record of this pathway):
General Information: The polyamines (the most common of which are putrescine, spermidine and spermine) are a group of positively charged organic polycations that are involved in many biological processes, including binding to nucleic acids, stabilizing membranes, and stimulating several enzymes. In plants, polyamines have been involved in senescence and morphogenesis [PMID 11537482]. Their specific molecular functions in vivo are however not yet fully understood. putrescine and spermidine are found in all life forms, and spermine is found mostly in eukaryotes. spermine is formed by the addition of a propylamine moiety to spermidine, catalyzed by an aminopropyltransferase termed spermine synthase. The propylamine group is transferred from S-adenosyl 3-(methylthio)propylamine, which is produced by the action of the pyruvoyl-containing enzyme adenosylmethionine decarboxylase. The other product of the aminopropyltransferase reaction is S-methyl-5'-thioadenosine (MTA), which is recycled back to L-methionine.
